Lanosterol biosynthesis in Chionis minor

Class: Terpene metabolism. Proteins placed by automatic annotation (unreviewed entries).

Sub-pathway: lanosterol from farnesyl diphosphate
Step 1 of 3: squalene synthase (EC 2.5.1.21). Genes: Fdft1 (CHIMIN_R11404, A0A7K7F2E5)
  2 (2E,6E)-farnesyl diphosphate + NADPH + H(+) = squalene + 2 diphosphate + NADP(+) [RHEA:32295]
  2 (2E,6E)-farnesyl diphosphate + NADH + H(+) = squalene + 2 diphosphate + NAD(+) [RHEA:32299]
  presqualene diphosphate + NADH + H(+) = squalene + diphosphate + NAD(+) [RHEA:22228]
  presqualene diphosphate + NADPH + H(+) = squalene + diphosphate + NADP(+) [RHEA:22232]
  2 (2E,6E)-farnesyl diphosphate = presqualene diphosphate + diphosphate [RHEA:22672]
Step 2 of 3: squalene monooxygenase (EC 1.14.14.17). Genes: Sqle (CHIMIN_R12806, A0A7K7FHU0)
  squalene + reduced [NADPH--hemoprotein reductase] + O2 = (S)-2,3-epoxysqualene + oxidized [NADPH--hemoprotein reductase] + H2O + H(+) [RHEA:25282]
